Organism: Litorimonas taeanensis. Proteins placed by automatic annotation (unreviewed entries).

Sub-pathway: (R)-pantoate from 3-methyl-2-oxobutanoate
Step 1 of 2: 3-methyl-2-oxobutanoate hydroxymethyltransferase (EC 2.1.2.11). Genes: panB (DES40_0904, A0A420WKT1)
  (6R)-5,10-methylene-5,6,7,8-tetrahydrofolate + 3-methyl-2-oxobutanoate + H2O = 2-dehydropantoate + (6S)-5,6,7,8-tetrahydrofolate [RHEA:11824]
Step 2 of 2: 2-dehydropantoate 2-reductase (EC 1.1.1.169). Genes: DES40_2475 (A0A420WFB2)
  (R)-pantoate + NADP(+) = 2-dehydropantoate + NADPH + H(+) [RHEA:16233]

Sub-pathway: beta-alanine from L-aspartate
Step 1 of 1: aspartate 1-decarboxylase (EC 4.1.1.11). Genes: panD (DES40_0018, A0A420WI79)
  L-aspartate + H(+) = beta-alanine + CO2 [RHEA:19497]

Sub-pathway: (R)-pantothenate from (R)-pantoate and beta-alanine
Step 1 of 1: pantoate--beta-alanine ligase (AMP-forming) (EC 6.3.2.1). Genes: panC (DES40_1393, A0A420WMD0)
  (R)-pantoate + beta-alanine + ATP = (R)-pantothenate + AMP + diphosphate + H(+) [RHEA:10912]

Pathway: (R)-pantothenate biosynthesis (cofactor biosynthesis) in Litorimonas taeanensis.
